Organism: Owenweeksia hongkongensis DSM 17368, genome GCF_000236705.1 (Bacteroidota); 3 of 3 orthologous groups of one pathway present.

- LipA, Lipoate synthase (COG0320; EC 2.8.1.8): OWEHO_RS05055 (WP_014201392.1, 292 aa)
  [[Fe-S] cluster scaffold protein carrying a second [4Fe-4S](2+) cluster] + N(6)-octanoyl-L-lysyl-[protein] + 2 oxidized [2Fe-2S]-[ferredoxin] + 2 S-adenosyl-L-methionine + 4 H(+) = [[Fe-S] cluster scaffold protein] + N(6)-[(R)-dihydrolipoyl]-L-lysyl-[protein] + 4 Fe(3+) + 2 hydrogen sulfide + 2 5'-deoxyadenosine + 2 L-methionine + 2 reduced [2Fe-2S]-[ferredoxin]
- LipB, Lipoate-protein ligase B (COG0321; EC 2.3.1.181): OWEHO_RS12640 (WP_014202876.1, 240 aa)
  octanoyl-[ACP] + L-lysyl-[protein] = N(6)-octanoyl-L-lysyl-[protein] + holo-[ACP] + H(+)
- LplA, Lipoate-protein ligase A (COG0095; EC 6.3.1.20): OWEHO_RS02485 (WP_014200880.1, 329 aa), OWEHO_RS05255 (WP_014201433.1, 329 aa)
  L-lysyl-[lipoyl-carrier protein] + (R)-lipoate + ATP = N(6)-[(R)-lipoyl]-L-lysyl-[lipoyl-carrier protein] + AMP + diphosphate + H(+)

Pathway or system: Lipoate biosynthesis.
